Pathway: Propanoate metabolism - Fusobacterium necrophorum subsp. funduliforme
KEGG pathway fnf00640
Organism: Fusobacterium necrophorum subsp. funduliforme (Prokaryotes > Bacteria > Fusobacteriota > Fusobacterium)
The steps and any description are KEGG's general ones. This genome's genes are matched to them by orthology.
Class: Metabolism > Carbohydrate metabolism

Reactions:
- Propanoyl-CoA <=> Propenoyl-CoA. Electron-transferring flavoprotein + Propanoyl-CoA <=> Reduced electron-transferring flavoprotein + Propenoyl-CoA (R04432, EC 1.3.8.1). Catalysed by butyryl-CoA dehydrogenase: BSQ88_03265.
- (S)-Methylmalonyl-CoA <=> (R)-Methylmalonyl-CoA. (R)-Methylmalonyl-CoA <=> (S)-Methylmalonyl-CoA (R02765, EC 5.1.99.1). Catalysed by methylmalonyl-CoA/ethylmalonyl-CoA epimerase: BSQ88_08515.
- Propanoyl phosphate <=> Propanoyl-CoA. Propanoyl-CoA + Orthophosphate <=> Propanoyl phosphate + CoA (R00921, EC 2.3.1.8). Catalysed by phosphate acetyltransferase: pta (BSQ88_08040).
- 2-Oxobutanoate <=> Propanoyl-CoA. 2-Oxobutanoate + CoA <=> Propanoyl-CoA + Formate (R06987, EC 2.3.1.54). Catalysed by formate C-acetyltransferase: pflB (BSQ88_03495).
- Propanoate <=> Propanoyl-CoA. Acetyl-CoA + Propanoate <=> Acetate + Propanoyl-CoA (R00928, EC 2.8.3.1). Catalysed by propionate CoA-transferase: BSQ88_06315, BSQ88_08525.
- Propanoate <=> Propanoyl phosphate. ATP + Propanoate <=> ADP + Propanoyl phosphate (R01353, EC 2.7.2.1). Catalysed by acetate kinase: BSQ88_08035.
- Propenoyl-CoA => Propanoyl-CoA. Propanoyl-CoA + NAD+ <=> Propenoyl-CoA + NADH + H+ (R10161, EC 1.3.1.95). Catalysed by acrylyl-CoA reductase (NADH): BSQ88_04025.
- Acetyl-CoA => Malonyl-CoA. ATP + Acetyl-CoA + HCO3- <=> ADP + Orthophosphate + Malonyl-CoA (R00742, EC 6.4.1.2). Catalysed by acetyl-CoA carboxylase, biotin carboxylase subunit: accC (BSQ88_07380); acetyl-CoA carboxylase carboxyl transferase subunit alpha: BSQ88_09365; acetyl-CoA carboxylase carboxyl transferase subunit beta: BSQ88_09370; acetyl-CoA carboxylase biotin carboxyl carrier protein: BSQ88_07385, BSQ88_08330.
- 2-Hydroxybutanoic acid <=> 2-Oxobutanoate. 2-Hydroxybutanoic acid + NAD+ <=> 2-Oxobutanoate + NADH + H+ (R01000, EC 1.1.1.27). Catalysed by L-lactate dehydrogenase: BSQ88_00815.
- (S)-Lactate <=> Lactoyl-CoA. Lactoyl-CoA + Propanoate <=> (S)-Lactate + Propanoyl-CoA (R01449, EC 2.8.3.1). Catalysed by propionate CoA-transferase: BSQ88_06315, BSQ88_08525.
- Lactoyl-CoA <=> Propenoyl-CoA. Lactoyl-CoA <=> Propenoyl-CoA + H2O (R02963, EC 4.2.1.54). Catalysed by lactoyl-CoA dehydratase subunit alpha: BSQ88_08505; lactoyl-CoA dehydratase subunit beta: BSQ88_08500.

Compounds on the reference map, across all species:
Acetyl-CoA; Oxaloacetate; Succinate; Thiamin diphosphate; Malonyl-CoA; Succinyl-CoA; beta-Alanine; Propanoyl-CoA; 2-Oxobutanoate; Glycerone phosphate; Propanoate; (S)-Lactate; 3-Oxopropanoate; (S)-Lactaldehyde; Propanal; Acrylic acid; Methylglyoxal; Propane-1,2-diol; (S)-Methylmalonyl-CoA; Propynoate; Lactoyl-CoA; Propenoyl-CoA; 3-Hydroxypropanoate; (R)-Methylmalonyl-CoA; Methylmalonate; 2-Methylcitrate; beta-Alanyl-CoA; Propanoyl phosphate; (Z)-But-2-ene-1,2,3-tricarboxylate; (2S,3R)-3-Hydroxybutane-1,2,3-tricarboxylate; Hydroxyacetone; 3-Hydroxypropionyl-CoA; Propane-1-ol; Propionyladenylate; 2-Hydroxybutanoic acid; 3-Oxopropionyl-CoA; (S)-Methylmalonate semialdehyde; Enzyme N6-(lipoyl)lysine; Enzyme N6-(dihydrolipoyl)lysine; 2-(alpha-Hydroxypropyl)thiamine diphosphate; Enzyme N6-(S-propyldihydrolipoyl)lysine; 2-Methyl-trans-aconitate

Related pathways:
- Glycolysis / Gluconeogenesis; Citrate cycle (TCA cycle); Glycine, serine and threonine metabolism; Cysteine and methionine metabolism; Valine, leucine and isoleucine degradation; beta-Alanine metabolism; Pyruvate metabolism; Pantothenate and CoA biosynthesis
